# Cyanoamino acid metabolism - Paenibacillus konkukensis
KEGG pathway pkp00460
Organism: Paenibacillus konkukensis (Prokaryotes > Bacteria > Bacilli > Paenibacillus)
Derived from the reference map by orthology, which does not show that the pathway is active here.
Class: Metabolism > Metabolism of other amino acids

## Reactions
* alpha-Aminopropiononitrile => Alanine. alpha-Aminopropiononitrile + 2 H2O <=> Alanine + Ammonia (R03542, EC 3.5.5.1). Catalysed by nitrilase: SK3146_00903.
* gamma-Amino-gamma-cyanobutanoate => Glutamate. gamma-Amino-gamma-cyanobutanoate + 2 H2O <=> Glutamate + Ammonia (R01887, EC 3.5.5.1). Catalysed by nitrilase: SK3146_00903.
* L-Asparagine => L-Aspartate. L-Asparagine + H2O <=> L-Aspartate + Ammonia (R00485, EC 3.5.1.1). Catalysed by L-asparaginase: ansA (SK3146_06332).
* Dhurrin => (S)-4-Hydroxymandelonitrile. Dhurrin + H2O <=> (S)-4-Hydroxymandelonitrile + beta-D-Glucose (R10035, EC 3.2.1.21). Catalysed by beta-glucosidase: bglX_1 (SK3146_01652), bglX_2 (SK3146_01804), bglB (SK3146_05554).
* Glycine <=> L-Serine. 5,10-Methylenetetrahydrofolate + Glycine + H2O <=> Tetrahydrofolate + L-Serine (R00945, EC 2.1.2.1). Catalysed by glycine hydroxymethyltransferase: glyA (SK3146_03700).
* Prunasin => Mandelonitrile. Prunasin + H2O <=> Mandelonitrile + D-Glucose (R02558, EC 3.2.1.21). Catalysed by beta-glucosidase: bglX_1, bglX_2, bglB.
* Amygdalin => Prunasin. Prunasin + D-Glucose <=> Amygdalin + H2O (R02985, EC 3.2.1.21). Catalysed by beta-glucosidase: bglX_1, bglX_2, bglB.
* Lotaustralin => (2R)-2-Hydroxy-2-methylbutanenitrile. Lotaustralin + H2O <=> (2R)-2-Hydroxy-2-methylbutanenitrile + beta-D-Glucose (R10039, EC 3.2.1.21). Catalysed by beta-glucosidase: bglX_1, bglX_2, bglB.
* Linamarin => Acetone cyanohydrin. Linamarin + H2O <=> Acetone cyanohydrin + beta-D-Glucose (R10040, EC 3.2.1.21). Catalysed by beta-glucosidase: bglX_1, bglX_2, bglB.
